Organism: Vaccinium macrocarpon
Source: MapMan bin assignment (PLAZA 5.0)

Genes assigned to this bin (1):
- vmacro11045

MapMan bin: Protein translocation > endoplasmic reticulum > co-translational insertion system > SRP (signal recognition particle) complex > component SRP9
Identifier: 23.3.1.1.3
Parent bin: Protein translocation > endoplasmic reticulum > co-translational insertion system > SRP (signal recognition particle) complex
